Organism: Capsicum annuum
Source: MapMan bin assignment (PLAZA 5.0)

Genes assigned to this bin (4):
CAN.G337.46, CAN.G874.28, CAN.G283.3, CAN.G290.18

MapMan bin: Cytoskeleton organisation > microfilament network > actin polymerisation > fimbrin actin-crosslinking factor
Identifier: 20.2.2.4
Parent bin: Cytoskeleton organisation > microfilament network > actin polymerisation
